Organism: Varunaivibrio sulfuroxidans TC8, genome GCF_029318635.1 (Alphaproteobacteria); 4 of 8 orthologous groups of one pathway present.

- MET3, Sulfate adenylyltransferase small subunit (COG2046; EC 2.7.7.4): P3M64_RS01110 (WP_132940010.1, 390 aa)
  sulfate + ATP + H(+) = adenosine 5'-phosphosulfate + diphosphate
- CysC, Adenylylsulfate kinase (COG0529; EC 2.7.1.25): P3M64_RS09965 (WP_243644653.1, 200 aa)
  adenosine 5'-phosphosulfate + ATP = 3'-phosphoadenylyl sulfate + ADP + H(+)
- CysE, Serine acetyltransferase (COG1045; EC 2.3.1.30): P3M64_RS06755 (WP_132939469.1, 283 aa), P3M64_RS13280 (WP_132939241.1, 255 aa)
  L-serine + acetyl-CoA = O-acetyl-L-serine + CoA
- CysK, Cysteine synthase (COG0031; EC 2.5.1.47): P3M64_RS03475 (WP_132938076.1, 333 aa), P3M64_RS08025 (WP_132937824.1, 333 aa)
  O-acetyl-L-serine + hydrogen sulfide = L-cysteine + acetate
Not found in this genome: CysN (COG2895), CysH (COG0175), CysJ (COG0369), CysI (COG0155)

Pathway or system: Cysteine biosynthesis.
